UDP-alpha-D-glucuronate biosynthesis in Parvularcula marina

Class: Nucleotide-sugar biosynthesis. Proteins placed by automatic annotation (unreviewed entries).

Sub-pathway: UDP-alpha-D-glucuronate from UDP-alpha-D-glucose
Step 1 of 1: UDP-glucose 6-dehydrogenase (EC 1.1.1.22). Genes: DX908_07560 (A0A371RI60)
  UDP-alpha-D-glucose + 2 NAD(+) + H2O = UDP-alpha-D-glucuronate + 2 NADH + 3 H(+) [RHEA:23596]
